Malonyl-CoA biosynthesis in Aliidiomarina shirensis

Class: Lipid metabolism. Proteins placed by automatic annotation (unreviewed entries).

Sub-pathway: malonyl-CoA from acetyl-CoA
Step 1 of 1: biotin carboxylase (EC 6.3.4.14). Genes: accC (CWE13_07575, A0A432WSF9)
  N(6)-biotinyl-L-lysyl-[protein] + hydrogencarbonate + ATP = N(6)-carboxybiotinyl-L-lysyl-[protein] + ADP + phosphate + H(+) [RHEA:13501]
Step 1 of 1: acetyl-CoA carboxytransferase (EC 2.1.3.15). Genes: accA (CWE13_00165, A0A432WWF8), accD (CWE13_03965, A0A432WYJ9)
  N(6)-carboxybiotinyl-L-lysyl-[protein] + acetyl-CoA = N(6)-biotinyl-L-lysyl-[protein] + malonyl-CoA [RHEA:54728]
